A KEGG organism pathway
Organism: Devosia oryziradicis (Prokaryotes > Bacteria > Alphaproteobacteria > Devosia)
Derived from the reference map by orthology, which does not show that the pathway is active here.

Reaction sequence 1
Step 1: Phosphoenolpyruvate + D-Erythrose 4-phosphate => 2-Dehydro-3-deoxy-D-arabino-heptonate 7-phosphate. Phosphoenolpyruvate + D-Erythrose 4-phosphate + H2O <=> 2-Dehydro-3-deoxy-D-arabino-heptonate 7-phosphate + Orthophosphate (R01826, EC 2.5.1.54). Catalysed by 3-deoxy-7-phosphoheptulonate synthase: JI749_08390, JI749_14575.
Step 2: 2-Dehydro-3-deoxy-D-arabino-heptonate 7-phosphate => 3-Dehydroquinate. 2-Dehydro-3-deoxy-D-arabino-heptonate 7-phosphate <=> 3-Dehydroquinate + Orthophosphate (R03083, EC 4.2.3.4). Catalysed by 3-dehydroquinate synthase: JI749_04620.
Step 3: 3-Dehydroquinate <=> 3-Dehydroshikimate. 3-Dehydroquinate <=> 3-Dehydroshikimate + H2O (R03084, EC 4.2.1.10). Catalysed by 3-dehydroquinate dehydratase II: aroQ (JI749_12245).
Step 4: 3-Dehydroshikimate <=> Shikimate. Shikimate + NADP+ <=> 3-Dehydroshikimate + NADPH + H+ (R02413, EC 1.1.1.25). Catalysed by shikimate dehydrogenase: JI749_02870.
Step 5: Shikimate => Shikimate 3-phosphate. ATP + Shikimate <=> ADP + Shikimate 3-phosphate (R02412, EC 2.7.1.71). Catalysed by shikimate kinase: JI749_04615.
Step 6: Shikimate 3-phosphate <=> 5-O-(1-Carboxyvinyl)-3-phosphoshikimate. Phosphoenolpyruvate + Shikimate 3-phosphate <=> Orthophosphate + 5-O-(1-Carboxyvinyl)-3-phosphoshikimate (R03460, EC 2.5.1.19). Catalysed by 3-phosphoshikimate 1-carboxyvinyltransferase: JI749_01665, aroA (JI749_12125).
Step 7: 5-O-(1-Carboxyvinyl)-3-phosphoshikimate => Chorismate. 5-O-(1-Carboxyvinyl)-3-phosphoshikimate <=> Chorismate + Orthophosphate (R01714, EC 4.2.3.5). Catalysed by chorismate synthase: aroC (JI749_15670).

Reaction sequence 2
Step 1: Chorismate => Anthranilate. Chorismate + Ammonia <=> Anthranilate + Pyruvate + H2O (R00985, EC 4.1.3.27). Catalysed by anthranilate synthase component I: trpE (JI749_11270); anthranilate synthase component II: JI749_11265. Alternatively: Chorismate + L-Glutamine <=> Anthranilate + Pyruvate + L-Glutamate (R00986, EC 4.1.3.27). Catalysed by anthranilate synthase component I: trpE; anthranilate synthase component II: JI749_11265.
Step 2: Anthranilate <=> N-(5-Phospho-D-ribosyl)anthranilate. N-(5-Phospho-D-ribosyl)anthranilate + Diphosphate <=> Anthranilate + 5-Phospho-alpha-D-ribose 1-diphosphate (R01073, EC 2.4.2.18). Catalysed by anthranilate phosphoribosyltransferase: trpD (JI749_11260).
Step 3: N-(5-Phospho-D-ribosyl)anthranilate <=> 1-(2-Carboxyphenylamino)-1-deoxy-D-ribulose 5-phosphate (R03509, EC 5.3.1.24). Catalysed by phosphoribosylanthranilate isomerase: JI749_01700.
Step 4: 1-(2-Carboxyphenylamino)-1-deoxy-D-ribulose 5-phosphate <=> Indoleglycerol phosphate. 1-(2-Carboxyphenylamino)-1-deoxy-D-ribulose 5-phosphate <=> Indoleglycerol phosphate + CO2 + H2O (R03508, EC 4.1.1.48). Catalysed by indole-3-glycerol phosphate synthase: trpC (JI749_11255).
Step 5: Indoleglycerol phosphate <=> L-Tryptophan. L-Serine + Indoleglycerol phosphate <=> L-Tryptophan + D-Glyceraldehyde 3-phosphate + H2O (R02722, EC 4.2.1.20). Catalysed by tryptophan synthase alpha chain: JI749_01710; tryptophan synthase beta chain: trpB (JI749_01705).

Further reactions
- Prephenate => Phenylpyruvate. Prephenate <=> Phenylpyruvate + H2O + CO2 (R01373, EC 4.2.1.51). Catalysed by prephenate dehydratase: JI749_17360.
- Phenylpyruvate <=> L-Phenylalanine. L-Phenylalanine + 2-Oxoglutarate <=> Phenylpyruvate + L-Glutamate (R00694, EC 2.6.1.1, 2.6.1.9). Catalysed by aspartate aminotransferase: JI749_08690; aspartate aminotransferase: JI749_16520; histidinol-phosphate aminotransferase: JI749_04280, JI749_09430.
- Prephenate <=> 3-(4-Hydroxyphenyl)pyruvate. Prephenate + NAD+ <=> 3-(4-Hydroxyphenyl)pyruvate + CO2 + NADH + H+ (R01728, EC 1.3.1.12). Catalysed by cyclohexadieny/prephenate dehydrogenase: JI749_04275.
- 3-(4-Hydroxyphenyl)pyruvate <=> L-Tyrosine. L-Tyrosine + 2-Oxoglutarate <=> 3-(4-Hydroxyphenyl)pyruvate + L-Glutamate (R00734, EC 2.6.1.1, 2.6.1.9). Catalysed by aspartate aminotransferase: JI749_08690; aspartate aminotransferase: JI749_16520; histidinol-phosphate aminotransferase: JI749_04280, JI749_09430.
- L-Arogenate => L-Tyrosine. L-Arogenate + NAD+ <=> L-Tyrosine + CO2 + NADH + H+ (R00732, EC 1.3.1.43). Catalysed by cyclohexadieny/prephenate dehydrogenase: JI749_04275.
- L-Arogenate => L-Phenylalanine. L-Arogenate <=> L-Phenylalanine + H2O + CO2 (R00691, EC 4.2.1.51). Catalysed by prephenate dehydratase: JI749_17360.
- Indoleglycerol phosphate <=> Indole. Indoleglycerol phosphate <=> Indole + D-Glyceraldehyde 3-phosphate (R02340, EC 4.2.1.20). Catalysed by tryptophan synthase alpha chain: JI749_01710; tryptophan synthase beta chain: trpB.
- Indole => L-Tryptophan. L-Serine + Indole <=> L-Tryptophan + H2O (R00674, EC 4.2.1.20). Catalysed by tryptophan synthase alpha chain: JI749_01710; tryptophan synthase beta chain: trpB.

This pathway is Phenylalanine, tyrosine and tryptophan biosynthesis - Devosia oryziradicis.
KEGG pathway doy00400
Class: Metabolism > Amino acid metabolism

Modules complete in this genome
- Shikimate pathway, phosphoenolpyruvate + erythrose-4P => chorismate (M00022)
- Tryptophan biosynthesis, chorismate => tryptophan (M00023)
